Organism: Dryobates pubescens. Proteins placed by automatic annotation (unreviewed entries).

Member: trimethyllysine dioxygenase (EC 1.14.11.8). Genes: N307_06271 (A0A093J725)
  N(6),N(6),N(6)-trimethyl-L-lysine + 2-oxoglutarate + O2 = (3S)-3-hydroxy-N(6),N(6),N(6)-trimethyl-L-lysine + succinate + CO2 [RHEA:14181]
Member: gamma-butyrobetaine dioxygenase (EC 1.14.11.1). Genes: N307_11880 (A0A093GCR0)
  4-(trimethylamino)butanoate + 2-oxoglutarate + O2 = carnitine + succinate + CO2 [RHEA:24028]

Pathway: carnitine biosynthesis (amine and polyamine biosynthesis) in Dryobates pubescens.
